Organism: Oryza sativa japonica Nipponbare
Source: RiceCyc 3.0 (computationally predicted pathway/genome database)

Reactions in order:
1. H2O + selenide + ATP => selenophosphate + phosphate + AMP (EC 2.7.9.3)
   no enzyme is linked to this step in the database
2. tRNAsec + L-serine + ATP => L-seryl-tRNAsec + diphosphate + AMP (EC 6.1.1.11)
   enzyme: serine-tRNA ligase, encoded by LOC_Os01g37837.1 (LOC_OS01G37837.1), LOC_Os03g10190.1 (LOC_OS03G10190.1), LOC_Os11g39670.1 (LOC_OS11G39670.1)
3. selenophosphate + L-seryl-tRNAsec => phosphate + H2O + L-selenocysteinyl-tRNAsec (EC 2.9.1.1)
   no enzyme is linked to this step in the database
   follows step 1

Genes (3): LOC_Os01g37837.1, LOC_Os03g10190.1, LOC_Os11g39670.1

The pathway described above is: selenocysteine biosynthesis

Identifier: PWY0-901
Pathway class: Individual Amino Acids Biosynthesis
Expected taxonomic range: Eukaryota; Bacteria; Archaea
Evidence: computational
